UMP biosynthesis via de novo pathway in Amycolatopsis pithecellobii

Class: Pyrimidine metabolism. Proteins placed by automatic annotation (unreviewed entries).

Sub-pathway: (S)-dihydroorotate from bicarbonate
Step 1 of 3: carbamoyl-phosphate synthase (glutamine-hydrolyzing) (EC 6.3.5.5); glutaminase (EC 3.5.1.2). Genes: carA (GKO32_18320, A0A6N7YVH9)
  hydrogencarbonate + L-glutamine + 2 ATP + H2O = carbamoyl phosphate + L-glutamate + 2 ADP + phosphate + 2 H(+) [RHEA:18633]
  L-glutamine + H2O = L-glutamate + NH4(+) [RHEA:15889]
Step 1 of 3: carbamoyl-phosphate synthase (glutamine-hydrolyzing) (EC 6.3.5.5); carbamoyl-phosphate synthase (ammonia) (EC 6.3.4.16). Genes: carB (GKO32_18315, A0A6N7YSA1)
  hydrogencarbonate + L-glutamine + 2 ATP + H2O = carbamoyl phosphate + L-glutamate + 2 ADP + phosphate + 2 H(+) [RHEA:18633]
  hydrogencarbonate + NH4(+) + 2 ATP = carbamoyl phosphate + 2 ADP + phosphate + 2 H(+) [RHEA:18029]
Step 2 of 3: aspartate carbamoyltransferase (EC 2.1.3.2). Genes: pyrB (GKO32_18335, A0A6N7Z5G3)
  carbamoyl phosphate + L-aspartate = N-carbamoyl-L-aspartate + phosphate + H(+) [RHEA:20013]
Step 3 of 3: dihydroorotase (EC 3.5.2.3). Genes: pyrC (GKO32_18330, A0A6N7Z5Q7)
  (S)-dihydroorotate + H2O = N-carbamoyl-L-aspartate + H(+) [RHEA:24296]

Sub-pathway: orotate from (S)-dihydroorotate (quinone route)
Step 1 of 1: dihydroorotate dehydrogenase (quinone) (EC 1.3.5.2). Genes: pyrD (GKO32_09130, A0A6N7Z2P2)
  (S)-dihydroorotate + a quinone = orotate + a quinol [RHEA:30187]

Sub-pathway: UMP from orotate
Step 1 of 2: orotate phosphoribosyltransferase (EC 2.4.2.10). Genes: pyrE (GKO32_27330, A0A6N7Z899)
  orotidine 5'-phosphate + diphosphate = orotate + 5-phospho-alpha-D-ribose 1-diphosphate [RHEA:10380]
Step 2 of 2: orotidine-5'-phosphate decarboxylase (EC 4.1.1.23). Genes: pyrF (GKO32_18310, A0A6N7Z7I0)
  orotidine 5'-phosphate + H(+) = UMP + CO2 [RHEA:11596]

Not placed at a step:
Member: dihydrouracil dehydrogenase (NAD(+)) (EC 1.3.1.1). Genes: GKO32_10625 (A0A6N7YN75)
  5,6-dihydrothymine + NAD(+) = thymine + NADH + H(+) [RHEA:28791]
  5,6-dihydrouracil + NAD(+) = uracil + NADH + H(+) [RHEA:20189]
